EMBL GEMs Halanaerobium praevalens DSM 2228: Cysteine Metabolism
Organism: Halanaerobium praevalens DSM 2228
12 reactions and 13 genes.
The model file names no subsystems; reactions are grouped by the subsystem or pathway that their identifiers have in BiGG, VMH, KEGG or MetaCyc, so a group may be only a fragment of its pathway.

1. Alanyl aminopeptidase (cys-gly) (AMPTASECG), EC 3.4.13.18
   Cys-Gly + H2O → L-Cysteine + Glycine  (cytosol)
   Genes: WP_014552546.1 or WP_014552884.1

2. Cysteine synthase  Thiosulfate (AHSERL4), EC 2.5.1.47, 2.5.1.49, 4.2.99.8
   O-Acetyl-L-serine + Reduced thioredoxin + Thiosulfate ⇌ Acetate + L-Cysteine + H+ + Sulfite + Oxidized thioredoxin  (cytosol)
   Genes: WP_014554215.1

3. Cysteine Desulfhydrase (CYSDS), EC 4.4.1.8
   L-Cysteine + H2O → Hydrogen sulfide + Ammonium + Pyruvate  (cytosol)
   Genes: WP_014552255.1 or WP_014554048.1

4. Cysteine synthase (CYSS), EC 2.5.1.65
   O-Acetyl-L-serine + Hydrogen sulfide → Acetate + L-Cysteine + H+  (cytosol)
   Genes: WP_014554215.1

5. Cysteine desulfurase (CYSDSF)
   L-Cysteine → L-Alanine + Sulfur  (cytosol)
   Genes: WP_014552884.1

6. Cysteine synthase (CYSS_2), EC 2.5.1.47, 2.5.1.65
   O-Acetyl-L-serine + Hydrogen sulfide → Acetate + L-Cysteine  (cytosol)
   Genes: WP_014554215.1

7. Sulfate adenyltransferase (SADT2), EC 2.7.7.4
   ATP + GTP + H2O + Sulfate → Adenosine 5'-phosphosulfate + GDP + Phosphate + Diphosphate  (cytosol)
   Genes: WP_014553845.1 or (WP_014552578.1 and WP_014552829.1)

8. Adenylyl-sulfate kinase (ADSK), EC 2.7.1.25
   Adenosine 5'-phosphosulfate + ATP → ADP + H+ + 3'-Phosphoadenylyl sulfate  (cytosol)
   Genes: WP_014552580.1

9. Phosphoadenylyl-sulfate reductase (thioredoxin) (PAPSR), EC 1.8.4.8
   3'-Phosphoadenylyl sulfate + Reduced thioredoxin → 2 H+ + Adenosine 3',5'-bisphosphate + Sulfite + Oxidized thioredoxin  (cytosol)
   Genes: WP_014553596.1 or WP_014554128.1

10. 3',5'-bisphosphate nucleotidase (BPNT), EC 3.1.3.7
   H2O + Adenosine 3',5'-bisphosphate → AMP + Phosphate  (cytosol)

11. Serine O-acetyltransferase (SERAT), EC 2.3.1.30
   Acetyl-CoA + L-Serine ⇌ O-Acetyl-L-serine + CoA  (cytosol)
   Genes: WP_014554216.1

12. O-acetyl-L-serine sulfhydrylase (SLCYSS), EC 2.5.1.47
   O-Acetyl-L-serine + Thiosulfate → Acetate + S-Sulfo-L-cysteine  (cytosol)
   Genes: WP_014552733.1 or WP_014554215.1

Genes: WP_014552580.1, WP_014554215.1, WP_014552546.1, WP_014552884.1, WP_014552255.1, WP_014554048.1, WP_014553596.1, WP_014554128.1, WP_014553845.1, WP_014552578.1, WP_014552829.1, WP_014554216.1, WP_014552733.1